Coenzyme metabolism > NAD/NADP biosynthesis > Preiss-Handler salvage pathway
Triticum aestivum, MapMan bin assignment (PLAZA 5.0)

Identifier: 7.9.2
Parent bin: Coenzyme metabolism > NAD/NADP biosynthesis
Child terms with annotated genes: Coenzyme metabolism > NAD/NADP biosynthesis > Preiss-Handler salvage pathway > nicotinamidase (NIC) (5); Coenzyme metabolism > NAD/NADP biosynthesis > Preiss-Handler salvage pathway > nicotinate phosphoribosyltransferase (NAPRT) (6)

Coenzyme metabolism > NAD/NADP biosynthesis > Preiss-Handler salvage pathway > nicotinamidase (NIC) (5):
- LOC123041669 (nicotinamidase 2-like)
- LOC123049633 (nicotinamidase 2-like)
- LOC123127653 (nicotinamidase 1)
- LOC123137407 (nicotinamidase 1)
- LOC123144753 (nicotinamidase 1)

Coenzyme metabolism > NAD/NADP biosynthesis > Preiss-Handler salvage pathway > nicotinate phosphoribosyltransferase (NAPRT) (6):
LOC123045470, LOC123053315, LOC123087749, LOC123114187, LOC123123673, LOC123189215
